RNA biosynthesis > RNA polymerase II-dependent transcription > transcription initiation > TFIIh basal transcription factor complex > CAK kinase module > cyclin-dependent kinase component
Oryza alta, MapMan bin assignment (PLAZA 5.0)

Identifier: 15.3.3.5.2.2
Parent bin: RNA biosynthesis > RNA polymerase II-dependent transcription > transcription initiation > TFIIh basal transcription factor complex > CAK kinase module

Genes assigned to this bin (2):
- GWHGAZTO083558
- GWHGAZTO034651
